# Pyruvate metabolism - Aurantimicrobium sp. MWH-Uga1
KEGG pathway auw00620
Organism: Aurantimicrobium sp. MWH-Uga1 (Prokaryotes > Bacteria > Actinomycetota > Aurantimicrobium)
Derived from the reference map by orthology, which does not show that the pathway is active here.
Class: Metabolism > Carbohydrate metabolism

Pyruvate oxidation, pyruvate => acetyl-CoA (module M00307, complete in this genome)
Step 1: Pyruvate + Thiamin diphosphate => 2-(alpha-Hydroxyethyl)thiamine diphosphate. Pyruvate + Thiamin diphosphate <=> 2-(alpha-Hydroxyethyl)thiamine diphosphate + CO2 (R00014, EC 1.2.4.1). Catalysed by pyruvate dehydrogenase E1 component: aceE (AURUGA1_00939).
Step 2: 2-(alpha-Hydroxyethyl)thiamine diphosphate + Enzyme N6-(lipoyl)lysine <=> [Dihydrolipoyllysine-residue acetyltransferase] S-acetyldihydrolipoyllysine + Thiamin diphosphate (R03270, EC 1.2.4.1). Catalysed by pyruvate dehydrogenase E1 component: aceE.
Step 3: [Dihydrolipoyllysine-residue acetyltransferase] S-acetyldihydrolipoyllysine <=> Acetyl-CoA + Enzyme N6-(dihydrolipoyl)lysine. Acetyl-CoA + Enzyme N6-(dihydrolipoyl)lysine <=> CoA + [Dihydrolipoyllysine-residue acetyltransferase] S-acetyldihydrolipoyllysine (R02569, EC 2.3.1.12). Catalysed by pyruvate dehydrogenase E2 component (dihydrolipoyllysine-residue acetyltransferase): aceF (AURUGA1_00919).
Alternative to steps 1-3: Pyruvate => Acetyl-CoA. Pyruvate + CoA + NAD+ <=> Acetyl-CoA + CO2 + NADH + H+ (R00209, EC 1.2.1.104). Catalysed by pyruvate dehydrogenase E1 component: aceE; dihydrolipoyl dehydrogenase: pdhD (AURUGA1_00918); pyruvate dehydrogenase E2 component (dihydrolipoyllysine-residue acetyltransferase): aceF.
Step 4: Enzyme N6-(dihydrolipoyl)lysine <=> Enzyme N6-(lipoyl)lysine. Enzyme N6-(dihydrolipoyl)lysine + NAD+ <=> Enzyme N6-(lipoyl)lysine + NADH + H+ (R07618, EC 1.8.1.4). Catalysed by dihydrolipoyl dehydrogenase: pdhD.

Further reactions
Pyruvate <=> Phosphoenolpyruvate. ATP + Pyruvate + H2O <=> AMP + Phosphoenolpyruvate + Orthophosphate (R00199, EC 2.7.9.2). Catalysed by pyruvate, water dikinase: ppsA (AURUGA1_00403), cmdD (AURUGA1_00404).
Phosphoenolpyruvate => Pyruvate. ATP + Pyruvate <=> ADP + Phosphoenolpyruvate (R00200, EC 2.7.1.40). Catalysed by pyruvate kinase: pyk (AURUGA1_00833).
Acetate <=> Acetyl adenylate. ATP + Acetate <=> Diphosphate + Acetyl adenylate (R00316, EC 6.2.1.1). Catalysed by acetyl-CoA synthetase: acsA_2 (AURUGA1_01341).
Acetyl adenylate <=> Acetyl-CoA. Acetyl adenylate + CoA <=> AMP + Acetyl-CoA (R00236, EC 6.2.1.1). Catalysed by acetyl-CoA synthetase: acsA_2.
Pyruvate => Oxaloacetate. ATP + Pyruvate + HCO3- <=> ADP + Orthophosphate + Oxaloacetate (R00344, EC 6.4.1.1). Catalysed by pyruvate carboxylase: cfiB (AURUGA1_00712).
Acetyl-CoA => Malonyl-CoA. ATP + Acetyl-CoA + HCO3- <=> ADP + Orthophosphate + Malonyl-CoA (R00742, EC 6.4.1.2). Catalysed by acetyl-CoA/propionyl-CoA/long-chain acyl-CoA carboxylase, biotin carboxylase, biotin carboxyl carrier protein: accC (AURUGA1_01300).
Acetyl-CoA => alpha-Isopropylmalate. alpha-Isopropylmalate + CoA <=> Acetyl-CoA + 3-Methyl-2-oxobutanoic acid + H2O (R01213, EC 2.3.3.13). Catalysed by 2-isopropylmalate synthase: leuA (AURUGA1_00774).
Phosphoenolpyruvate => Pyruvate. Nucleoside triphosphate + Pyruvate <=> NDP + Phosphoenolpyruvate (R02320, EC 2.7.1.40). Catalysed by pyruvate kinase: pyk.
Oxaloacetate <=> Phosphoenolpyruvate. GTP + Oxaloacetate <=> GDP + Phosphoenolpyruvate + CO2 (R00431, EC 4.1.1.32). Catalysed by phosphoenolpyruvate carboxykinase (GTP): pckG (AURUGA1_00358).
Oxaloacetate <=> Phosphoenolpyruvate. ITP + Oxaloacetate <=> IDP + Phosphoenolpyruvate + CO2 (R00726, EC 4.1.1.32). Catalysed by phosphoenolpyruvate carboxykinase (GTP): pckG.
(S)-Malate <=> Fumarate. (S)-Malate <=> Fumarate + H2O (R01082, EC 4.2.1.2). Catalysed by fumarate hydratase, class I: fumB (AURUGA1_00259); fumarate hydratase, class II: fumC (AURUGA1_00424).
(S)-Malate <=> Oxaloacetate. (S)-Malate + FAD <=> Oxaloacetate + FADH2 (R01257, EC 1.1.5.4). Catalysed by malate dehydrogenase (quinone): mqo1 (AURUGA1_01351).
Ethanol <=> Acetaldehyde. Ethanol + NADP+ <=> Acetaldehyde + NADPH + H+ (R00746, EC 1.1.1.2). Catalysed by alcohol dehydrogenase (NADP+): yahK (AURUGA1_01406).
Acetaldehyde <=> Acetate. Acetaldehyde + NAD+ + H2O <=> Acetate + NADH + H+ (R00710, EC 1.2.1.3). Catalysed by aldehyde dehydrogenase (NAD+): geoB (AURUGA1_00410), alkH (AURUGA1_00544), aldA (AURUGA1_01365).
Acetaldehyde <=> Acetate. Acetaldehyde + NADP+ + H2O <=> Acetate + NADPH + H+ (R00711, EC 1.2.1.-). Catalysed by aldehyde dehydrogenase: thcA (AURUGA1_00137).
Ethanol <=> Acetaldehyde. Ethanol + NAD+ <=> Acetaldehyde + NADH + H+ (R00754, EC 1.1.1.1). Catalysed by alcohol dehydrogenase, propanol-preferring: adhT (AURUGA1_00489), adh (AURUGA1_01420).

Modules complete in this genome
Pyruvate oxidation, pyruvate => acetyl-CoA (M00307)
